Molybdopterin biosynthesis in Acidobacterium capsulatum ATCC 51196

Genome GCF_000022565.1 (Acidobacteriota); 11 of 12 orthologous groups present.

- ModA, ABC-type molybdate transport system, periplasmic component (COG0725): ACP_RS01115 (WP_012680628.1, 262 aa), ACP_RS11435 (WP_202944463.1, 316 aa)
- ModB, ABC-type molybdate transport system, permease component (COG4149): ACP_RS01110 (WP_012680627.1, 231 aa)
- ModC, ABC-type molybdate transport system, ATPase component (COG4148): ACP_RS01105 (WP_012680626.1, 233 aa)
- MoaA, GTP 3',8-cyclase MoaA (COG2896; EC 4.1.99.22): ACP_RS13965 (WP_015897986.1, 342 aa)
- MoaC, Molybdenum cofactor biosynthesis enzyme MoaC (COG0315; EC 4.6.1.17): ACP_RS08845 (WP_015896963.1, 160 aa)
- MoaE, Molybdopterin synthase catalytic subunit MoaE (COG0314; EC 2.8.1.12): ACP_RS04505 (WP_238525650.1, 238 aa)
- MoaD, Molybdopterin synthase sulfur carrier subunit MoaD (COG1977; EC 2.8.1.12): ACP_RS04505 (WP_238525650.1, 238 aa), ACP_RS13755 (WP_015897947.1, 105 aa), ACP_RS16200 (WP_015898419.1, 93 aa)
- MobA, Molybdopterin-guanine dinucleotide biosynthesis protein A (COG0746; EC 2.7.7.77): ACP_RS16950 (WP_015898567.1, 227 aa)
- ThiF, Molybdopterin biosynthesis adenylyltransferase (COG0476; EC 2.7.7.80): ACP_RS02905 (WP_015895786.1, 343 aa), ACP_RS13750 (WP_015897946.1, 396 aa)
- MoeA, Molybdopterin Mo-transferase (COG0303; EC 2.10.1.1): ACP_RS08850 (WP_015896964.1, 412 aa)
- MoaB, Molybdopterin adenylyltransferase MoaB/MogA (COG0521; EC 2.7.7.75): ACP_RS09125 (WP_015897023.1, 167 aa)
Not found in this genome: MobB (COG1763)
